MapMan bin: Protein biosynthesis > ribosome biogenesis > large ribosomal subunit (LSU) > LSU proteome > component *(uL6)
Species: Solanum tuberosum
Database: MapMan bin assignment (Mercator4 v7, UniTato)
Identifier: 17.1.2.1.6
Parent bin: Protein biosynthesis > ribosome biogenesis > large ribosomal subunit (LSU) > LSU proteome

Genes assigned to this bin (3):
- Soltu.DM.06G028660
- Soltu.DM.08G006140
- Soltu.DM.12G003700
